XMP biosynthesis via de novo pathway in Polaribacter pectinis

Class: Purine metabolism. Proteins placed by automatic annotation (unreviewed entries).

Sub-pathway: XMP from IMP
Step 1 of 1: IMP dehydrogenase (EC 1.1.1.205). Genes: guaB (H9W90_03545, A0A7G9LC58)
  IMP + NAD(+) + H2O = XMP + NADH + H(+) [RHEA:11708]
